One subsystem of Corynebacterium-Pseudopelargi (paromita98/RECONSTRUCTION-OF-GENOME-SCALE-METABOLIC-MODEL), a genome-scale metabolic model of Corynebacterium pseudopelargi: 17 reactions and 2 genes.

1. Ethanol:NAD+ oxidoreductase, EC 1.1.1.1
   NAD + Ethanol <-> H+ + NADH + Acetaldehyde  (cytosol)

2. Glycerol:NAD+ oxidoreductase, EC 1.1.1.21, 1.1.1.139
   NAD + Glycerol <-> H+ + NADH + D-Glyceraldehyde  (cytosol)
   Genes: NZ_CP033898_1_1696358_1695549

3. Retinol:NAD+ oxidoreductase, EC 1.1.1.105
   NAD + Retinol <-> H+ + NADH + Retinal  (cytosol)
   Genes: NZ_CP033898_1_7970_8752

4. Propane-1,3-diol:NAD+ 1-oxidoreductase, EC 1.1.1.1
   H+ + NADH + Propanal <-> NAD + Optal  (cytosol)

5. Phenylethylalcohol:NAD+ oxidoreductase, EC 1.1.1.90
   NAD + 2-phenylethanol <-> H+ + NADH + alpha-Tolualdehyde  (cytosol)

6. 4-Hydroxyphenylethanol:NAD+ oxidoreductase, EC 1.1.1.90
   NAD + Tyrosol <-> H+ + NADH + 4-Hydroxyphenylacetaldehyde  (cytosol)

7. rxn03282, EC 1.1.1.1
   NAD + 5beta-Cholestane-3alpha,7alpha,26-triol <-> H+ + NADH + 3alpha,7alpha-Dihydroxy-5beta-cholestan-26-al  (cytosol)

8. 3,4-Dihydroxyphenylethyleneglycol:NAD+ oxidoreductase, EC 1.1.1.1
   NAD + 3,4-Dihydroxyphenylethyleneglycol <-> H+ + NADH + 3,4-Dihydroxymandelaldehyde  (cytosol)

9. 3-Methylbutanol:NAD(P) oxidoreductase, EC 1.1.1.1
   NAD + Isoamyl alcohol <-> H+ + NADH + 3-Methylbutanal  (cytosol)

10. 1-hydroxymethylnaphthalene:NAD+ oxidoreductase, EC 1.1.1.1
   NAD + 1-Naphthalenemethanol <-> H+ + NADH + 1-Naphthaldehyde  (cytosol)

11. (2-naphthyl)methanol:NAD+ oxidoreductase, EC 1.1.1.1
   NAD + (2-Naphthyl)methanol <-> H+ + NADH + 2-Naphthaldehyde  (cytosol)

12. Trichloroethanol:NAD+ oxidoreductase, EC 1.1.1.1
   H+ + NADH + Chloral hydrate -> H2O + NAD + Trichloroethanol  (cytosol)

13. alcophosphamide:NAD+ oxidoreductase, EC 1.1.1.1
   H+ + NADH + Aldophosphamide <-> NAD + Alcophosphamide  (cytosol)

14. 2-phenyl-1,3-propanediol monocarbamate:NAD+ oxidoreductase, EC 1.1.1.1
   NAD + 2-Phenyl-1,3-propanediol monocarbamate <-> H+ + NADH + 3-Carbamoyl-2-phenylpropionaldehyde  (cytosol)

15. 4-hydroxy-5-phenyltetrahydro-1,3-oxazin-2-one:NAD+ oxidoreductase, EC 1.1.1.1
   NAD + 4-Hydroxy-5-phenyltetrahydro-1,3-oxazin-2-one <-> H+ + NADH + 5-Phenyl-1,3-oxazinane-2,4-dione  (cytosol)

16. trans-3-Chloro-2-propene-1-ol:NAD+ oxidoreductase, EC 1.1.1.1
   NAD + trans-3-Chloro-2-propene-1-ol <-> H+ + NADH + 3-Chloroallyl aldehyde  (cytosol)

17. cis-3-Chloro-2-propene-1-ol:NAD+ oxidoreductase, EC 1.1.1.1
   NAD + cis-3-Chloro-2-propene-1-ol <-> H+ + NADH + cis-3-Chloroallyl aldehyde  (cytosol)

Genes: NZ_CP033898_1_1696358_1695549, NZ_CP033898_1_7970_8752

Subsystem: acetaldehyde biosynthesis I